Organism: Sphingomonas rubra. Proteins placed by automatic annotation (unreviewed entries).

Member: acyl phosphate:glycerol-3-phosphate acyltransferase (EC 2.3.1.275). Genes: plsY (SAMN04488241_10363, A0A1I5R7Y4)
  an acyl phosphate + sn-glycerol 3-phosphate = a 1-acyl-sn-glycero-3-phosphate + phosphate [RHEA:34075]
Member: phosphate acyltransferase (EC 2.3.1.274). Genes: plsX (SAMN04488241_109124, A0A1I5TWQ7)
  a fatty acyl-[ACP] + phosphate = an acyl phosphate + holo-[ACP] [RHEA:42292]

Pathway: phospholipid metabolism (lipid metabolism) in Sphingomonas rubra.
